IMP biosynthesis via de novo pathway in Bifidobacterium catulorum

Class: Purine metabolism. Proteins placed by automatic annotation (unreviewed entries).

Sub-pathway: IMP from 5-formamido-1-(5-phospho-D-ribosyl)imidazole-4-carboxamide
Step 1 of 1: IMP cyclohydrolase (EC 3.5.4.10); phosphoribosylaminoimidazolecarboxamide formyltransferase (EC 2.1.2.3). Genes: purH (DF200_00460, A0A2U2MV75)
  IMP + H2O = 5-formamido-1-(5-phospho-D-ribosyl)imidazole-4-carboxamide [RHEA:18445]
  (6R)-10-formyltetrahydrofolate + 5-amino-1-(5-phospho-beta-D-ribosyl)imidazole-4-carboxamide = 5-formamido-1-(5-phospho-D-ribosyl)imidazole-4-carboxamide + (6S)-5,6,7,8-tetrahydrofolate [RHEA:22192]

Sub-pathway: N(1)-(5-phospho-D-ribosyl)glycinamide from 5-phospho-alpha-D-ribose 1-diphosphate
Step 1 of 2: amidophosphoribosyltransferase (EC 2.4.2.14). Genes: purF (DF200_06465, A0A2U2MS69)
  5-phospho-beta-D-ribosylamine + L-glutamate + diphosphate = 5-phospho-alpha-D-ribose 1-diphosphate + L-glutamine + H2O [RHEA:14905]
Step 2 of 2: phosphoribosylamine--glycine ligase (EC 6.3.4.13). Genes: purD (DF200_06455, A0A2U2MS58)
  5-phospho-beta-D-ribosylamine + glycine + ATP = N(1)-(5-phospho-beta-D-ribosyl)glycinamide + ADP + phosphate + H(+) [RHEA:17453]

Sub-pathway: N(2)-formyl-N(1)-(5-phospho-D-ribosyl)glycinamide from N(1)-(5-phospho-D-ribosyl)glycinamide (formate route)
Step 1 of 1: phosphoribosylglycinamide formyltransferase 2 (EC 6.3.1.21). Genes: purT (DF200_06495, A0A2U2MS71)
  N(1)-(5-phospho-beta-D-ribosyl)glycinamide + formate + ATP = N(2)-formyl-N(1)-(5-phospho-beta-D-ribosyl)glycinamide + ADP + phosphate + H(+) [RHEA:24829]

Sub-pathway: 5-amino-1-(5-phospho-D-ribosyl)imidazole from N(2)-formyl-N(1)-(5-phospho-D-ribosyl)glycinamide
Step 2 of 2: phosphoribosylformylglycinamidine cyclo-ligase (EC 6.3.3.1). Genes: purM (DF200_06460, A0A2U2MS63)
  2-formamido-N(1)-(5-O-phospho-beta-D-ribosyl)acetamidine + ATP = 5-amino-1-(5-phospho-beta-D-ribosyl)imidazole + ADP + phosphate + H(+) [RHEA:23032]

Sub-pathway: 5-amino-1-(5-phospho-D-ribosyl)imidazole-4-carboxylate from 5-amino-1-(5-phospho-D-ribosyl)imidazole (N5-CAIR route)
Step 1 of 2: 5-(carboxyamino)imidazole ribonucleotide synthase (EC 6.3.4.18). Genes: purK (DF200_06305, A0A2U2MS35)
  5-amino-1-(5-phospho-beta-D-ribosyl)imidazole + hydrogencarbonate + ATP = 5-carboxyamino-1-(5-phospho-D-ribosyl)imidazole + ADP + phosphate + 2 H(+) [RHEA:19317]
Step 2 of 2: 5-(carboxyamino)imidazole ribonucleotide mutase (EC 5.4.99.18). Genes: purE (DF200_06300, A0A2U2MS43)
  5-carboxyamino-1-(5-phospho-D-ribosyl)imidazole + H(+) = 5-amino-1-(5-phospho-D-ribosyl)imidazole-4-carboxylate [RHEA:13193]

Sub-pathway: 5-amino-1-(5-phospho-D-ribosyl)imidazole-4-carboxamide from 5-amino-1-(5-phospho-D-ribosyl)imidazole-4-carboxylate
Step 1 of 2: phosphoribosylaminoimidazolesuccinocarboxamide synthase (EC 6.3.2.6). Genes: purC (DF200_06490, A0A2U2MS37)
  5-amino-1-(5-phospho-D-ribosyl)imidazole-4-carboxylate + L-aspartate + ATP = (2S)-2-[5-amino-1-(5-phospho-beta-D-ribosyl)imidazole-4-carboxamido]succinate + ADP + phosphate + 2 H(+) [RHEA:22628]
Step 2 of 2: adenylosuccinate lyase (EC 4.3.2.2). Genes: DF200_05735 (A0A2U2MSJ1)
  N(6)-(1,2-dicarboxyethyl)-AMP = fumarate + AMP [RHEA:16853]
  (2S)-2-[5-amino-1-(5-phospho-beta-D-ribosyl)imidazole-4-carboxamido]succinate = 5-amino-1-(5-phospho-beta-D-ribosyl)imidazole-4-carboxamide + fumarate [RHEA:23920]
